Organism: Moraxella lacunata. Proteins placed by automatic annotation (unreviewed entries).

Member: glucosamine-1-phosphate N-acetyltransferase (EC 2.3.1.157); UDP-N-acetylglucosamine diphosphorylase (EC 2.7.7.23). Genes: glmU (NCTC7911_00152, A0A1V4GLT2)
  alpha-D-glucosamine 1-phosphate + acetyl-CoA = N-acetyl-alpha-D-glucosamine 1-phosphate + CoA + H(+) [RHEA:13725]
  N-acetyl-alpha-D-glucosamine 1-phosphate + UTP + H(+) = UDP-N-acetyl-alpha-D-glucosamine + diphosphate [RHEA:13509]
Member: UDP-3-O-(3-hydroxymyristoyl)glucosamine N-acyltransferase (EC 2.3.1.191). Genes: lpxD (NCTC7911_01776, A0A378QHK4)
  a UDP-3-O-[(3R)-3-hydroxyacyl]-alpha-D-glucosamine + a (3R)-hydroxyacyl-[ACP] = a UDP-2-N,3-O-bis[(3R)-3-hydroxyacyl]-alpha-D-glucosamine + holo-[ACP] + H(+) [RHEA:53836]

Pathway: LPS lipid A biosynthesis (bacterial outer membrane biogenesis) in Moraxella lacunata.
